Oxidative phosphorylation in Paraphaeosphaeria sporulosa

Class: Energy metabolism. Proteins placed by automatic annotation (unreviewed entries).

Other members. Genes: CC84DRAFT_1169619 (A0A177BWL7), CC84DRAFT_1091901 (A0A177CFE4), CC84DRAFT_1143610 (A0A177CK63), CC84DRAFT_1161376 (A0A177CSC9)
